Citric Acid Cycle in Bartonella apis BBC0122
Subsystem of EMBL GEMs Bartonella apis BBC0122, a genome-scale metabolic model of Bartonella apis BBC0122. It holds 9 reactions and 8 genes.
The model file names no subsystems; reactions are grouped by the subsystem or pathway that their identifiers have in BiGG, VMH, KEGG or MetaCyc, so a group may be only a fragment of its pathway.

1. Oxoglutarate dehydrogenase (dihydrolipoamide S-succinyltransferase) (AKGDb), EC 2.3.1.61
   CoA + S Succinyldihydrolipoamide → Succinyl-CoA + Dihydrolipoamide  (cytosol)
   Genes: WP_077994325.1

2. Succinyl-CoA synthetase (ADP-forming) (SUCOAS), EC 6.2.1.5
   ATP + CoA + Succinate ⇌ ADP + Phosphate + Succinyl-CoA  (cytosol)
   Genes: WP_077994329.1 and WP_077994331.1

3. Fumarase (FUM), EC 4.2.1.2
   Fumarate + H2O ⇌ L-Malate  (cytosol)
   Genes: WP_077990965.1

4. Malate dehydrogenase (MDH), EC 1.1.1.37
   L-Malate + NAD+ ⇌ H+ + NADH + Oxaloacetate  (cytosol)
   Genes: WP_077994333.1

5. Citrate synthase (CS), EC 2.3.3.3
   Acetyl-CoA + H2O + Oxaloacetate → Citrate + CoA + H+  (cytosol)
   Genes: WP_077992050.1

6. Aconitase (ACONT), EC 4.2.1.3
   Citrate ⇌ Isocitrate  (cytosol)
   Genes: WP_077990582.1

7. Aconitase (half-reaction B, Isocitrate hydro-lyase) (ACONTb), EC 4.2.1.3
   Cis-Aconitate + H2O ⇌ Isocitrate  (cytosol)
   Genes: WP_077990582.1

8. Isocitrate dehydrogenase (NADP) (ICDHyr), EC 1.1.1.42
   Isocitrate + NADP+ ⇌ 2-Oxoglutarate + CO2 + NADPH  (cytosol)
   Genes: WP_077994560.1

9. Aconitase (half-reaction A, Citrate hydro-lyase) (ACONTa), EC 4.2.1.3
   Citrate ⇌ Cis-Aconitate + H2O  (cytosol)
   Genes: WP_077990582.1